Tyrosine, Tryptophan, and Phenylalanine Metabolism in Neptunomonas japonica DSM 18939
Subsystem of EMBL GEMs Neptunomonas japonica DSM 18939, a genome-scale metabolic model of Neptunomonas japonica DSM 18939. It holds 21 reactions and 31 genes.
The model file names no subsystems; reactions are grouped by the subsystem or pathway that their identifiers have in BiGG, VMH, KEGG or MetaCyc, so a group may be only a fragment of its pathway.

reaction | equation | compartment | EC | gene rule | PMID
DDPA: 3-deoxy-D-arabino-heptulosonate 7-phosphate synthetase | D-Erythrose 4-phosphate + H2O + Phosphoenolpyruvate => 2-Dehydro-3-deoxy-D-arabino-heptonate 7-phosphate + Phosphate | cytosol | 2.5.1.54 | WP_028470900.1 or WP_028471443.1 | -
DHQS: 3-dehydroquinate synthase | 2-Dehydro-3-deoxy-D-arabino-heptonate 7-phosphate => 3-Dehydroquinate + Phosphate | cytosol | 4.2.3.4 | WP_028467898.1 | -
DHQTi: 3-dehydroquinate dehydratase, irreversible | 3-Dehydroquinate => 3-Dehydroshikimate + H2O | cytosol | 4.2.1.10 | WP_028470329.1 | -
SHK3Dr: Shikimate dehydrogenase | 3-Dehydroshikimate + H+ + NADPH <=> NADP+ + Shikimate | cytosol | 1.1.1.282 | WP_028468262.1 | -
SHKK: Shikimate kinase | ATP + Shikimate => ADP + H+ + Shikimate 5-phosphate | cytosol | 2.7.1.71 | WP_036550803.1 | -
PSCVT: 3-phosphoshikimate 1-carboxyvinyltransferase | Phosphoenolpyruvate + Shikimate 5-phosphate <=> 5-O-(1-Carboxyvinyl)-3-phosphoshikimate + Phosphate | cytosol | 2.5.1.19 | WP_028470747.1 or WP_036551946.1 | -
CHORS: Chorismate synthase | 5-O-(1-Carboxyvinyl)-3-phosphoshikimate => Chorismate + Phosphate | cytosol | 4.2.3.5 | WP_028470932.1 | -
ANS: Anthranilate synthase | Chorismate + L-Glutamine => Anthranilate + L-Glutamate + H+ + Pyruvate | cytosol | 4.1.3.27 | WP_028468058.1 or WP_028468059.1 or (WP_028468058.1 and WP_028468059.1) | -
ANPRT: Anthranilate phosphoribosyltransferase | Anthranilate + 5-Phospho-alpha-D-ribose 1-diphosphate => Diphosphate + N-(5-Phospho-D-ribosyl)anthranilate | cytosol | 2.4.2.18 | WP_028468058.1 or WP_028468059.1 or WP_028468831.1 or WP_028469693.1 | -
PRAIi: Phosphoribosylanthranilate isomerase (irreversible) | N-(5-Phospho-D-ribosyl)anthranilate => 1-(2-Carboxyphenylamino)-1-deoxy-D-ribulose 5-phosphate | cytosol | 5.3.1.24 | WP_028471073.1 | -
IGPS: Indole-3-glycerol-phosphate synthase | 1-(2-Carboxyphenylamino)-1-deoxy-D-ribulose 5-phosphate + H+ => C'-(3-Indolyl)-glycerol 3-phosphate + CO2 + H2O | cytosol | 4.1.1.48 | WP_028469694.1 | -
TRPS1: Tryptophan synthase (indoleglycerol phosphate) | C'-(3-Indolyl)-glycerol 3-phosphate + L-Serine => Glyceraldehyde 3-phosphate + H2O + L-Tryptophan | cytosol | 4.2.1.20 | WP_036551434.1 or (WP_028468818.1 and WP_028470195.1) or (WP_028471071.1 and WP_036552497.1) | -
TRPS3: Tryptophan synthase (indoleglycerol phosphate) | C'-(3-Indolyl)-glycerol 3-phosphate => Glyceraldehyde 3-phosphate + Indole | cytosol | 4.2.1.20 | WP_028468818.1 or WP_028471071.1 | -
TRPS2: Tryptophan synthase (indole) | Indole + L-Serine => H2O + L-Tryptophan | cytosol | 4.2.1.20 | WP_028470195.1 or WP_036551434.1 or WP_036552497.1 | -
PHETA1: Phenylalanine transaminase | 2-Oxoglutarate + L-Phenylalanine <=> L-Glutamate + Phenylpyruvate | cytosol | 2.6.1.9 | WP_028467850.1 or WP_028469392.1 or WP_028470189.1 or WP_028470476.1 or WP_028470776.1 or WP_028471090.1 or WP_028471333.1 | -
TYRTA: Tyrosine transaminase | 2-Oxoglutarate + L-Tyrosine <=> 3-(4-Hydroxyphenyl)pyruvate + L-Glutamate | cytosol | 2.6.1.1, 2.6.1.5, 2.6.1.57 | WP_028467850.1 or WP_028469392.1 or WP_028470189.1 or WP_028470776.1 or WP_028471090.1 or WP_028471333.1 | -
IOR2b: Indolepyruvate ferredoxin oxidoreductase (phenylpyvurate) | CoA + Phenylpyruvate + Ferredoxin (oxidized form 4:2) <=> CO2 + H+ + Phenylacetyl-CoA + Ferredoxin (reduced form 4:2) | cytosol | - | WP_028468462.1 and WP_028468463.1 | -
CHORM: Chorismate mutase | Chorismate => Prephenate | cytosol | 5.4.99.5 | WP_028469736.1 | -
PPND: Prephenate dehydrogenase | NAD+ + Prephenate => 3-(4-Hydroxyphenyl)pyruvate + CO2 + NADH | cytosol | 1.3.1.12 | WP_036551946.1 | -
PPNDH: Prephenate dehydratase | H+ + Prephenate => CO2 + H2O + Phenylpyruvate | cytosol | 4.2.1.91 | WP_028469276.1 or WP_028469736.1 | -
INDPYRD: Indole 3 pyruvate decarboxylase | H+ + Indolepyruvate <=> CO2 + Indole 3 acetaldehyde | cytosol | 4.1.1.74 | - | -

Genes: WP_028468058.1, WP_028468059.1, WP_028468831.1, WP_028469693.1, WP_028469736.1, WP_028470932.1, WP_028470900.1, WP_028471443.1, WP_028467898.1, WP_028470329.1, WP_028469694.1, WP_028468462.1, WP_028468463.1, WP_028467850.1, WP_028469392.1, WP_028470189.1, WP_028470476.1, WP_028470776.1, WP_028471090.1, WP_028471333.1, WP_036551946.1, WP_028469276.1, WP_028471073.1, WP_028470747.1, WP_028468262.1, WP_036550803.1, WP_036551434.1, WP_028468818.1, WP_028470195.1, WP_028471071.1, WP_036552497.1